Organism: Bos taurus

Inferred computationally, by protein orthology, from the curated human pathway; names of forms and residue numbers follow that pathway's proteins.

Steps in order:

Reaction 1: Recruitment of LIG3:XRCC1 complex to the site of repair by POLB
Inputs: POLB:SSB-gap-dsDNA + LIG3:XRCC1
Outputs: LIG3:XRCC1:POLB:SSB-gap-dsDNA
Takes place in: nucleoplasm
Where:
  POLB:SSB-gap-dsDNA = complex of Ghost homologue of SSB-gap-dsDNA, POLB
  LIG3:XRCC1 = complex of LIG3, XRCC1
  LIG3:XRCC1:POLB:SSB-gap-dsDNA = complex of POLB:SSB-gap-dsDNA, LIG3:XRCC1
References, PMID: 8978692, 17118717
Follows, from another pathway: Excision of the abasic sugar phosphate (5'dRP) residue at the single strand break
Next: step 2

Reaction 2: Resynthesis of excised residue by POLB
Inputs: dNTP + LIG3:XRCC1:POLB:SSB-gap-dsDNA
Outputs: PPi + LIG3:XRCC1:POLB:SSB-dsDNA
Takes place in: nucleoplasm
Catalyst: LIG3:XRCC1:POLB:SSB-gap-dsDNA, DNA-directed DNA polymerase activity (active unit: POLB) (EC 2.7.7.7)
Where:
  dNTP = 2'-deoxyribonucleoside triphosphate
  LIG3:XRCC1:POLB:SSB-dsDNA = complex of LIG3:XRCC1, Ghost homologue of SSB-dsDNA, POLB
References, PMID: 8978692
Next: step 3

Reaction 3: LIG3-mediated DNA ligation via the single-nucleotide replacement pathway
Inputs: LIG3:XRCC1:POLB:SSB-dsDNA
Outputs: LIG3:XRCC1:POLB:dsDNA
Takes place in: nucleoplasm
Catalyst: LIG3:XRCC1:POLB:SSB-dsDNA, DNA ligase activity (active unit: LIG3) (EC 6.5.1)
Where:
  LIG3:XRCC1:POLB:dsDNA = complex of LIG3:XRCC1, Ghost homologue of dsDNA, POLB
References, PMID: 8978692

Participating genes (sub-pathways included) (4): APEX1, LIG3, POLB, XRCC1

Name of the pathway: Resolution of AP sites via the single-nucleotide replacement pathway
Reactome R-BTA-110381; GO: base-excision repair, gap-filling (GO:0006287)

Part of: Resolution of Abasic Sites (AP sites)
Sub-pathways:
- Abasic sugar-phosphate removal via the single-nucleotide replacement pathway

References, PMID: 10583946